Organism: Mus musculus (translated from human by orthology)

Regulation collected from pathway and interaction resources:
1. Ctcf (Transcriptional repressor CTCF) induces transcription of [this gene product] [PAZAR, TRRUST, DoRothEA confidence A; PMID 18632798]
2. Binding partners, no direction known: Nol3 [HPRD, SPIKE; PMID 16189514]

Target: Etnk2
Identifier: A7MCT6
Protein name: Ethanolamine kinase 2